Organism: Geobacillus genomosp. 3. Proteins placed by automatic annotation (unreviewed entries).

Sub-pathway: CoA from (R)-pantothenate
Step 1 of 5: pantothenate kinase (EC 2.7.1.33). Genes: coaX (M493_00590, S5Z8I5)
  (R)-pantothenate + ATP = (R)-4'-phosphopantothenate + ADP + H(+) [RHEA:16373]
Step 3 of 5: phosphopantothenoylcysteine decarboxylase (EC 4.1.1.36); phosphopantothenate--cysteine ligase (CTP) (EC 6.3.2.5). Genes: coaBC (M493_05935, S5YXR6)
  N-[(R)-4-phosphopantothenoyl]-L-cysteine + H(+) = (R)-4'-phosphopantetheine + CO2 [RHEA:16793]
  (R)-4'-phosphopantothenate + L-cysteine + CTP = N-[(R)-4-phosphopantothenoyl]-L-cysteine + CMP + diphosphate + H(+) [RHEA:19397]
Step 4 of 5: pantetheine-phosphate adenylyltransferase (EC 2.7.7.3). Genes: coaD (M493_05585, S5ZBC7)
  (R)-4'-phosphopantetheine + ATP + H(+) = 3'-dephospho-CoA + diphosphate [RHEA:19801]
Step 5 of 5: dephospho-CoA kinase (EC 2.7.1.24). Genes: coaE (M493_14150, S5Z205)
  3'-dephospho-CoA + ATP = ADP + CoA + H(+) [RHEA:18245]

Pathway: coenzyme A biosynthesis (cofactor biosynthesis) in Geobacillus genomosp. 3.
